Organism: Pseudothioclava arenosa. Proteins placed by automatic annotation (unreviewed entries).

Other members. Genes: acpP (CLN94_12050, A0A2A4CIK1)

Pathway: KDO(2)-lipid A biosynthesis (glycolipid biosynthesis) in Pseudothioclava arenosa.
